LOC106313882 targets (part 2 of 2)
Brassica oleracea, PlantRegMap

Genes with the motif in their promoter, continued:
LOC106330641, LOC106336169, LOC106312409, LOC106313441, LOC106307769, LOC106315465, LOC106321214, LOC106335381, LOC106307904, LOC106299651, LOC106311983, LOC106312843, LOC106324681, LOC106299099, LOC106343984, LOC106334023, LOC106332057, LOC106312553, LOC106313089, LOC106300920, LOC106322750, LOC106322605, LOC106301098, LOC106340322, LOC106301470,
LOC106300947, LOC106311843, LOC106314879, LOC106337647, LOC106340476, LOC106325170, LOC106296367, LOC106304712, LOC106336979, LOC106326219, LOC106338600, TRNAM-CAU, LOC106337036, LOC106311322, LOC106305389, LOC106323239, LOC106310550, LOC106300585, LOC106312677, LOC106293046, LOC106303130, LOC106310130, LOC106307379, LOC106333447, LOC106326216,
LOC106335747, LOC106321522, LOC106337584, LOC106295383, LOC106310892, LOC106316421, LOC106329588, LOC106333188, LOC106304077, LOC106304629, LOC106320668, LOC106313828, LOC106292434, LOC106315025, LOC106306278, LOC106313207, LOC106292649, LOC106332518, LOC106344667, LOC106298121, LOC106342421, LOC106339155, LOC106335272, LOC106311576, LOC106293770,
LOC106315980, LOC106300862, LOC106336676, LOC106339166, LOC106327545, LOC106341923, LOC106315656, LOC106318539, LOC106317281, LOC106311088, LOC106336615, LOC106328954, LOC106332074, LOC106338375, LOC106338353, LOC106318441, LOC106315971, LOC106298925, LOC106337610, LOC106312815, LOC106335715, LOC106332311, LOC106318311, LOC106310861, LOC106335143,
LOC106300312, LOC106328572, LOC106298642, LOC106344107, LOC106329302, LOC106321018, LOC106337302, LOC106325606, LOC106332866, LOC106304809, LOC106342017, LOC106300948, LOC106315780, LOC106337196, LOC106315745, LOC106310120, LOC106338642, LOC106300296, LOC106315023, LOC106307161, LOC106343497, LOC106292648, LOC106332766, LOC106339429, LOC106334962,
LOC106294870, LOC106315869, LOC106326667, LOC106338438, LOC106300101, LOC106296442, LOC106335402, LOC106301479, LOC106296356, LOC106308996, LOC106312693, LOC106341821, LOC106299257, LOC106311249, LOC106313503, LOC106326266, LOC106306146, LOC106337404, LOC106315874, LOC106311532, LOC106300675, LOC106316339, LOC106338400, LOC106296972, LOC106334048,
LOC106344696, LOC106296902, LOC106303851, LOC106339337, LOC106329857, LOC106293607, LOC106331589, LOC106324867, LOC106304922, LOC106334290, LOC106293700, LOC106318637, LOC106311986, LOC106324278, LOC106308002, LOC106317715, LOC106336625, LOC106327879, LOC106323762, LOC106294202, LOC106313872, LOC106309166, LOC106301245, LOC106336808, LOC106299796,
LOC106328639, LOC106329032, LOC106336804, LOC106333627, LOC106318953, LOC106315010, LOC106335578, LOC106326075, LOC106324436, LOC106297464, LOC106304286, LOC106303984, LOC106319905, LOC106336616, LOC106307303, LOC106299844, LOC106342434, LOC106305376, LOC106309872, LOC106317422, LOC106320093, LOC106293086, LOC106318683, LOC106307054, LOC106301848,
LOC106337052, LOC106342235, LOC106304441, LOC106332041, LOC106340840, LOC106306741, LOC106299365, LOC106298655, LOC106309182, LOC106324912, LOC106307056, LOC106293888, LOC106310612, LOC106300024, LOC106329421, LOC106298334, LOC106336028, LOC106331276, LOC106332995, LOC106332678, LOC106298171, LOC106344185, LOC106298140, LOC106293010, LOC106331504,
LOC106317271, LOC106323451, LOC106332377, LOC106318310, LOC106293266, LOC106330250, LOC106312065, LOC106333632, LOC106296753, LOC106298938, LOC106309755, LOC106323297, LOC106310731, LOC106296285, LOC106325919, LOC106311069, LOC106343564, LOC106344872, LOC106304730, LOC106345063, LOC106336685, LOC106344808, LOC106336204, LOC106295963, LOC106329234,
LOC106298381, LOC106307903, LOC106305527, LOC106315098, LOC106294647, LOC106334787, LOC106314962, LOC106293200, LOC106307434, LOC106298210, LOC106321458, LOC106306484, LOC106340944, LOC106325852, LOC106340679, LOC106304343, LOC106331420, LOC106317601, LOC106343599, LOC106323022, LOC106324372, LOC106338736, LOC106311677, LOC106301157, LOC106296599,
LOC106317031, LOC106317239, LOC106295736, LOC106343383, LOC106316019, LOC106317936, LOC106342955, LOC106318723, LOC106296383, LOC106344366, LOC106343309, LOC106308917, LOC106293615, LOC106331039, LOC106335392, LOC106293562, LOC106339478, LOC106332897, LOC106320913, LOC106342816, LOC106296923, LOC106301851, LOC106329240, LOC106344008, LOC106335474,
LOC106307372, LOC106331997, LOC106326195, LOC106315542, LOC106293446, LOC106320799, LOC106342683, LOC106323000, LOC106305250, LOC106310069, LOC106304482, LOC106301680, LOC106342241, LOC106322987, LOC106302049, LOC106325171, LOC106324697, LOC106300236, LOC106302167, LOC106332110, LOC106325754, LOC106294220, LOC106308989, LOC106302005, LOC106326993,
LOC106334598, LOC106312340, LOC106308106, LOC106294321, LOC106343361, LOC106328721, LOC106320841, LOC106341169, LOC106307138, LOC106345116, LOC106328823, LOC106343357, LOC106323813, LOC106317638, LOC106332021, LOC106297294, LOC106320491, LOC106324728, LOC106319662, LOC106324005, LOC106340377, LOC106314127, LOC106306155, LOC106314466, LOC106305976,
LOC106322484, LOC106300635, LOC106331776, LOC106333058, LOC106332515, LOC106317518, LOC106339113, LOC106339872, LOC106298057, LOC106325413, LOC106336340, LOC106331706, LOC106298444, LOC106305982, LOC106299357, LOC106293475, LOC106331599, LOC106325744, LOC106330584, LOC106310669, LOC106313211, LOC106295424, LOC106332851, LOC106311947, LOC106316125,
LOC106303645, LOC106339567, LOC106325128, LOC106307677, LOC106306223, LOC106324758, LOC106309642, LOC106293283, LOC106307682, LOC106307071, LOC106333474, LOC106323692, LOC106306109, LOC106326703, LOC106296568, LOC106315831, LOC106329434, LOC106331781, LOC106327750, LOC106308156, LOC106332104, LOC106300965, LOC106330047, LOC106337523, LOC106314056,
LOC106311252, LOC106302135, LOC106325434, LOC106344350, LOC106300749, LOC106339100, LOC106304726, LOC106342833, LOC106326632, LOC106299032, LOC106316355, LOC106307941, LOC106306938, LOC106333186, LOC106340236, LOC106315711, LOC106329799, LOC106340541, LOC106313299, LOC106301452, LOC106320520, LOC106314170, LOC106321076, LOC106321130, LOC106339200,
LOC106331032, LOC106305521, LOC106322187, LOC106320525, LOC106315720, LOC106305569, LOC106297584, LOC106327512, LOC106332178, LOC106296239, LOC106317315, LOC106324979, LOC106294118, LOC106326348, LOC106312117, LOC106335993, LOC106329432, LOC106335658, LOC106299214, LOC106314004, LOC106302152, LOC106303871, LOC106310458, LOC106313571, LOC106316375,
LOC106322721, LOC106293999, LOC106295853, LOC106293214, LOC106328110, LOC106299801, LOC106319030, LOC106320148, LOC106342808, LOC106321986, LOC106335245, LOC106315384, LOC106313390, LOC106297111, LOC106342220, LOC106340588, LOC106302310, LOC106325639, LOC106304029, LOC106328276, LOC106312661, LOC106299343, LOC106341911, LOC106338389, LOC106318657,
LOC106326243, LOC106342606, LOC106298511, LOC106336993, LOC106336402, LOC106342731, LOC106297024, LOC106312607, LOC106343651, LOC106324927, LOC106327585, LOC106326939, LOC106293204, LOC106322302, LOC106343204, LOC106320358, LOC106318514, LOC106322492, LOC106305766, LOC106326753, LOC106293771, LOC106317476, LOC106316437, LOC106334402, LOC106297713,
LOC106316692, LOC106316388, LOC106342150, LOC106331643, LOC106313941, LOC106339902, LOC106340108, LOC106297002, LOC106326586, LOC106293277, LOC106334601, LOC106338764, LOC106342297, LOC106307040, LOC106305635, LOC106322698, LOC106332934, LOC106340483, LOC106333864, LOC106325887, LOC106313493, LOC106328389, LOC106315235, LOC106325593, LOC106328112,
LOC106317107, LOC106306740, LOC106337454, LOC106308159, LOC106307442, LOC106303738, LOC106317312, LOC106327571, LOC106318068, LOC106307567, LOC106316591, LOC106323011, LOC106320785, LOC106320172, LOC106303094, LOC106319791, LOC106323200, LOC106316529, LOC106332069, LOC106306221, LOC106326720, LOC106292487, LOC106313750, LOC106318319, LOC106320865,
LOC106323764, LOC106333358, LOC106309969, LOC106307352, LOC106308290, LOC106307706, LOC106330718, LOC106335700, LOC106333396, LOC106300436, LOC106301053, LOC106307103, LOC106306382, LOC106331717, LOC106330049, LOC106315893, LOC106345087, LOC106336086, LOC106304384, LOC106332114, LOC106320676, LOC106336414, LOC106304601, LOC106327127, LOC106310805,
LOC106329810, LOC106331911, LOC106313586, LOC106309655, LOC106329653, LOC106295960, LOC106295970, LOC106319189, LOC106339164, LOC106306119, LOC106329114, LOC106299594, LOC106327656, LOC106303705, LOC106314397, LOC106313721, LOC106339279, LOC106294973, LOC106335549, LOC106300787, LOC106338071, LOC106317089, LOC106295596, LOC106296962, LOC106305503,
LOC106298244, LOC106316536, LOC106293087, LOC106306676, LOC106320399, LOC106317529, LOC106315558, LOC106329890, LOC106318214, LOC106317197, LOC106292314, LOC106313566, LOC106306101, LOC106302289, LOC106309677, LOC106298868, LOC106341201, LOC106303643, LOC106302452, LOC106336397, LOC106310661, LOC106308841, LOC106344174, LOC106312343, LOC106293754,
LOC106307175, LOC106306230, TRNAG-GCC, LOC106312307, LOC106325162, LOC106339323, LOC106298315, LOC106326996, LOC106328023, LOC106332391, LOC106304595, LOC106343906, LOC106304064, LOC106309364, LOC106307241, LOC106306454, LOC106303408, LOC106325560, LOC106304229, LOC106307652, LOC106315776, LOC106302033, LOC106303656, LOC106333707, LOC106296661,
LOC106321385, LOC106307020, LOC106336753, LOC106336759, LOC106293946, LOC106332594, LOC106323649, LOC106327848, LOC106302617, LOC106292457, LOC106319354, LOC106344929, LOC106292573, LOC106298467, LOC106311912, LOC106330628, LOC106308470, LOC106312377, LOC106333941, LOC106294276, LOC106294621, LOC106344795, LOC106327330, LOC106312498, LOC106311146,
LOC106322602, LOC106308189, LOC106319540, LOC106300245, LOC106294261, LOC106343926, LOC106328728, LOC106335024, LOC106315278, LOC106299352, LOC106340045, LOC106332174, LOC106326839, LOC106331178, LOC106305577, LOC106305261, LOC106302057, LOC106309718, LOC106295692, LOC106318568, LOC106301875, LOC106329414, LOC106340345, LOC106314968, LOC106325635,
LOC106306990, LOC106306165, LOC106295551, LOC106331517, LOC106312336, LOC106337319, LOC106320049, LOC106337066, LOC106324984, LOC106320571, LOC106307202, LOC106331520, LOC106328769, LOC106299132, LOC106319985, LOC106308110, LOC106323723, LOC106309584, LOC106314999, LOC106299686, LOC106315127, LOC106324373, LOC106338561, LOC106339129, LOC106296623,
LOC106341562, LOC106304009, LOC106308121, LOC106309278, LOC106310918, LOC106292444, LOC106293499, LOC106320685, LOC106334688, LOC106342857, LOC106306955, LOC106324722, LOC106321006, LOC106329299, LOC106305265, LOC106294164, LOC106297542, LOC106307799, LOC106333794, LOC106331712, LOC106334753, LOC106321000, LOC106307911, LOC106341860, LOC106298617,
LOC106318797, LOC106324147, LOC106342416, LOC106329460, LOC106299737, LOC106304839, LOC106318336, LOC106310981, LOC106334094, LOC106310947, LOC106298543, LOC106312905, LOC106300662, LOC106332241, LOC106312059, LOC106312018, LOC106313198, LOC106342696, LOC106305504, LOC106329125, LOC106335066, LOC106299562, LOC106313106, LOC106304192, LOC106315260,
LOC106294873, LOC106328313, LOC106342820, LOC106315024, LOC106308369, LOC106292874, LOC106301842, LOC106320755, LOC106300232, LOC106325361, LOC106329817, LOC106310177, LOC106307646, LOC106301499, LOC106340786, LOC106295972, LOC106298213, LOC106339227, LOC106343108, LOC106301813, LOC106302086, LOC106298465, LOC106316756, LOC106310153, LOC106345094,
LOC106297313, LOC106326529, LOC106297406, LOC106297820, LOC106323197, LOC106310287, LOC106306314, LOC106292937, LOC106309948, LOC106296062, LOC106336471, LOC106294774, LOC106342534, LOC106301568, LOC106309256, LOC106325142, LOC106317564, LOC106342601, LOC106330306, LOC106305628, LOC106316487, LOC106293323, LOC106310405, LOC106299218, LOC106326128,
LOC106343336, LOC106303952, LOC106339811, LOC106320001, LOC106336278, LOC106329272, LOC106335461, LOC106340265, LOC106311504, LOC106311857, LOC106300396, LOC106303995, LOC106299197, LOC106296952, LOC106326188, LOC106298930, LOC106292757, LOC106335173, LOC106313317, LOC106306782, LOC106323198, LOC106299935, LOC106303886, LOC106329651, LOC106335510,
LOC106296131, LOC106327667, LOC106338892, LOC106312187, LOC106307370, LOC106301431, LOC106337528, LOC106319602, LOC106292713, LOC106296402, LOC106339507, LOC106312094, LOC106309492, LOC106327952, LOC106340118, LOC106333393, LOC106325103, LOC106331679, LOC106332229, LOC106319852, LOC106302829, LOC106308388, LOC106316913, LOC106312649, LOC106295933,
LOC106317767, LOC106301214, LOC106327187, LOC106293257, LOC106327504, LOC106313478, LOC106317116, LOC106304296, LOC106328939, LOC106330471, LOC106323152, LOC106300171, LOC106298799, LOC106342258, LOC106317205, LOC106342575, LOC106307044, LOC106332795, LOC106323098, LOC106344152, LOC106300226, LOC106342170, LOC106331306, LOC106338946, LOC106312488,
LOC106328616, LOC106342022, LOC106300927, LOC106328810, LOC106299842, LOC106301626, LOC106312734, LOC106332141, LOC106300905, LOC106313804, LOC106342025, LOC106302757, LOC106322515, LOC106331161, LOC106332255, LOC106336337, LOC106320815, LOC106312995, LOC106332042, LOC106326181, LOC106306717, LOC106323159, LOC106333612, LOC106314683, LOC106329935,
LOC106342811, LOC106323983, LOC106328247, LOC106328484, LOC106318742, LOC106303970, LOC106294644, LOC106305107, LOC106313730, LOC106342717, LOC106303610, LOC106339566, LOC106344110, LOC106329993, LOC106318853, LOC106294165, LOC106306844, LOC106301223, LOC106296758, LOC106312504, LOC106306582, LOC106333242, LOC106304940, LOC106320363, LOC106306819,
LOC106337697, LOC106294181, LOC106309828, LOC106320781, LOC106308160, LOC106341188, LOC106333078, LOC106329763, LOC106335650, LOC106319428, LOC106328553, LOC106298155, LOC106332784, LOC106296431, LOC106295990, LOC106298302, LOC106315774, LOC106329097, LOC106307999, LOC106301123, LOC106339749, LOC106333309, LOC106316377, LOC106331335, LOC106311379,
LOC106313607, LOC106312399, LOC106301256, LOC106318404, LOC106305704, LOC106337203, LOC106334312, LOC106296706, LOC106326710, LOC106297082, LOC106342251, LOC106328762, LOC106297090, LOC106324229, LOC106308040, LOC106329395, LOC106342095, LOC106316809, LOC106307668, LOC106296555, LOC106295407, LOC106335002, LOC106296529, LOC106322483, LOC106340096,
LOC106324586, LOC106324567, LOC106325796, LOC106325677, LOC106334985, LOC106323013, LOC106297185, LOC106332279, LOC106330967, LOC106316053, LOC106331269, LOC106301417, LOC106324565, LOC106312638, LOC106309343, LOC106328582, LOC106307052, LOC106296675, LOC106329558, LOC106293613, LOC106325994, LOC106334174, LOC106318992, LOC106308186, LOC106316576,
LOC106318995, LOC106298624, LOC106304363, LOC106293950, LOC106314080, LOC106329768, LOC106319660, LOC106292255, LOC106299622, LOC106314825, LOC106312745, LOC106309876, LOC106337394, LOC106343523, LOC106305229, LOC106316319, LOC106306490, LOC106300327, LOC106295703, LOC106325743, LOC106326871, LOC106340563, LOC106317898, LOC106318194, LOC106292949,
LOC106304045, LOC106319969, LOC106311632, LOC106326257, LOC106304598, TRNAD-GUC, LOC106303734, LOC106336914, LOC106332957, LOC106315404, LOC106319435, LOC106332150, LOC106332127, LOC106322814, LOC106326104, LOC106296149, LOC106343456, LOC106299718, LOC106312904, LOC106323524, LOC106340828, LOC106325065, LOC106334821, LOC106299605, LOC106328111,
LOC106312701, LOC106305773, LOC106316088, LOC106335339, LOC106294230, LOC106311981, LOC106302634, LOC106325586, LOC106329570, LOC106327909, LOC106344945, LOC106335248, LOC106311655, LOC106328902, LOC106311882, LOC106325929, LOC106343489, LOC106307221, LOC106332312, LOC106340314, LOC106328674, LOC106339406, LOC106337362, LOC106310973, LOC106332088,
LOC106307232, LOC106306591, LOC106339180, LOC106331560, LOC106339137, LOC106307585, LOC106298787, LOC106311441, LOC106317335, LOC106319076, LOC106325800, LOC106332856, LOC106310577, LOC106298505, LOC106298462, LOC106317123, LOC106307482, LOC106326081, LOC106324376, LOC106317418, LOC106301596, LOC106340884, LOC106327868, LOC106300443, LOC106296666,
LOC106326621, LOC106328312, LOC106299744, LOC106303261, LOC106325688, LOC106307203, LOC106335560, LOC106317336, LOC106327773, LOC106333608, LOC106299628, LOC106324106, LOC106297448, LOC106336469, LOC106341267, LOC106322442, LOC106331786, LOC106315626, LOC106294097, LOC106344354, LOC106323984, LOC106342340, LOC106335645, LOC106308886, LOC106340604,
LOC106331531, LOC106326472, LOC106327155, LOC106302252, LOC106316991, LOC106326689, LOC106299026, LOC106304458, LOC106312197, LOC106328200, LOC106313208, LOC106327982, LOC106303746, LOC106332561, LOC106332959, LOC106323109, LOC106306296, LOC106293503, LOC106311540, LOC106306013, LOC106314024, LOC106294142, LOC106306720, LOC106316894, LOC106320658,
LOC106342066, LOC106297768, LOC106336316, LOC106333506, LOC106312756, LOC106304855, LOC106304251, LOC106299033, LOC106316441, LOC106320543, LOC106331282, LOC106305950, LOC106295742, LOC106324810, LOC106308282, LOC106294781, LOC106313179, LOC106303658, LOC106304493, LOC106339919, LOC106322778, LOC106297047, LOC106327664, LOC106341521, LOC106337472,
LOC106308739, LOC106319007, LOC106323931, LOC106340703, LOC106303045, LOC106316841, LOC106306630, LOC106314747, LOC106331964, LOC106296353, LOC106296871, LOC106322631, LOC106301985, LOC106320591, LOC106292946, LOC106334238, TRNAA-UGC, LOC106326749, LOC106312142, LOC106298256, LOC106304335, LOC106316535, LOC106318241, LOC106324691, LOC106321546,
LOC106305660, LOC106298792, LOC106310358, LOC106299137, LOC106323087, LOC106301688, LOC106326868, LOC106328182, LOC106324649, LOC106332656, LOC106344570, LOC106313875, LOC106297186, LOC106299826, LOC106312061, LOC106316747, LOC106333343, LOC106296879, LOC106305498, LOC106306035, LOC106336404, LOC106336736, LOC106293017, LOC106307795, LOC106305002,
LOC106301563, LOC106299589, LOC106307863, LOC106342770, LOC106321173, LOC106295185, LOC106326489, LOC106295999, LOC106304771, LOC106316940, LOC106292738, LOC106338735, LOC106336551, LOC106330086, LOC106308820, LOC106331346, LOC106292641, LOC106298141, LOC106339362, LOC106339874, LOC106325505, LOC106294864, LOC106340798, LOC106306864, LOC106312441,
LOC106337019, LOC106340198, LOC106325555, LOC106312269, LOC106316663, LOC106315952, LOC106313180, LOC106308187, LOC106303894, LOC106341262, LOC106332465, LOC106308832, LOC106318826
